Organism: Corvus moneduloides. Proteins placed by automatic annotation (unreviewed entries).

Sub-pathway: protein N(6)-(lipoyl)lysine from lipoate
Step 2 of 2: lipoyl amidotransferase (EC 2.3.1.200). Genes: LIPT1 (A0A8U7M2M1)
  N(6)-[(R)-lipoyl]-L-lysyl-[glycine-cleavage complex H protein] + L-lysyl-[lipoyl-carrier protein] = L-lysyl-[glycine-cleavage complex H protein] + N(6)-[(R)-lipoyl]-L-lysyl-[lipoyl-carrier protein] [RHEA:16413]
  (R)-lipoyl-5'-AMP + L-lysyl-[lipoyl-carrier protein] = N(6)-[(R)-lipoyl]-L-lysyl-[lipoyl-carrier protein] + AMP + 2 H(+) [RHEA:20473]

Pathway: protein lipoylation via exogenous pathway (protein modification) in Corvus moneduloides.
